# Mismatch repair - Thauera sinica
KEGG pathway thk03430
Organism: Thauera sinica (Prokaryotes > Bacteria > Betaproteobacteria > Thauera)
Derived from the reference map by orthology, which does not show that the pathway is active here.
Class: Genetic Information Processing > Replication and repair

Genes
mutS (CCZ27_08380): DNA mismatch repair protein MutS [K03555]
CCZ27_03995: DNA mismatch repair endonuclease MutL [K03572]
CCZ27_03055: DNA helicase II [K03657; EC 5.6.2.4]
CCZ27_14915: ATP-dependent DNA helicase [K03657; EC 5.6.2.4]
CCZ27_12115: exodeoxyribonuclease VII large subunit [K03601; EC 3.1.11.6]
CCZ27_10095: exodeoxyribonuclease VII small subunit [K03602; EC 3.1.11.6]
recJ (CCZ27_11365): single-stranded-DNA-specific exonuclease RecJ [K07462; EC 3.1.-.-]
CCZ27_14385: single-stranded DNA-binding protein [K03111]
CCZ27_18660: single-stranded DNA-binding protein [K03111]
CCZ27_03080: DNA polymerase III subunit alpha [K02337; EC 2.7.7.7]
CCZ27_20030: DNA polymerase III subunit beta [K02338; EC 2.7.7.7]
CCZ27_02365: DNA polymerase III subunit gamma/tau [K02343; EC 2.7.7.7]
CCZ27_03035: DNA polymerase III subunit delta [K02340; EC 2.7.7.7]
holB (CCZ27_08080): DNA polymerase III subunit delta' [K02341; EC 2.7.7.7]
CCZ27_06950: DNA polymerase III subunit epsilon [K02342; EC 2.7.7.7]
CCZ27_08370: DNA polymerase III subunit epsilon [K02342; EC 2.7.7.7]
CCZ27_11030: DNA polymerase III subunit epsilon [K02342; EC 2.7.7.7]
CCZ27_19095: ethanolamine utilization protein [K02342; EC 2.7.7.7]
CCZ27_23120: DNA polymerase III subunit epsilon [K02342; EC 2.7.7.7]
CCZ27_03740: DNA polymerase III subunit chi [K02339; EC 2.7.7.7]
ligA (CCZ27_08490): DNA ligase (NAD(+)) LigA [K01972; EC 6.5.1.2]
CCZ27_09655: restriction endonuclease subunit M [K06223; EC 2.1.1.72]
